Organism: Hordeum vulgare
Source: MapMan bin assignment (PLAZA 5.0)

Genes assigned to this bin (4):
Horvu_MOREX_4H01G037200, Horvu_MOREX_5H01G008200, Horvu_MOREX_7H01G643900, Horvu_MOREX_7H01G680400

MapMan bin: Lipid metabolism > fatty acid biosynthesis > endoplasmic reticulum-localized fatty acid elongase (FAE) system > fatty acid elongation complex > condensing enzyme activities > condensing enzyme (ELO)
Identifier: 5.1.6.1.4.2
Parent bin: Lipid metabolism > fatty acid biosynthesis > endoplasmic reticulum-localized fatty acid elongase (FAE) system > fatty acid elongation complex > condensing enzyme activities
